Nucleotide excision repair - Amycolatopsis albispora
KEGG pathway aab03420
Organism: Amycolatopsis albispora (Prokaryotes > Bacteria > Actinomycetota > Amycolatopsis)
The steps and any description are KEGG's general ones. This genome's genes are matched to them by orthology.
Class: Genetic Information Processing > Replication and repair

Nucleotide excision repair (NER) is a mechanism to recognize and repair bulky DNA damage caused by compounds, environmental carcinogens, and exposure to UV-light. In humans hereditary defects in the NER pathway are linked to at least three diseases: xeroderma pigmentosum (XP), Cockayne syndrome (CS), and trichothiodystrophy (TTD). The repair of damaged DNA involves at least 30 polypeptides within two different sub-pathways of NER known as transcription-coupled repair (TCR-NER) and global genome repair (GGR-NER). TCR refers to the expedited repair of lesions located in the actively transcribed strand of genes by RNA polymerase II (RNAP II). In GGR-NER the first step of damage recognition involves XPC-hHR23B complex together with XPE complex (in prokaryotes, uvrAB complex). The following steps of GGR-NER and TCR-NER are similar.

## Genes
* A4R43_23970: transcription-repair coupling factor [K03723; EC 5.6.2.4]
* A4R43_14485: excinuclease ABC subunit A [K03701]
* A4R43_14695: excinuclease ABC subunit B [K03702]
* A4R43_04845: excinuclease ABC subunit C [K03703]
* A4R43_22090: ATP-dependent DNA helicase [K03657; EC 5.6.2.4]
* A4R43_34445: ATP-dependent DNA helicase PcrA [K03657; EC 5.6.2.4]
* A4R43_35960: ATP-dependent DNA helicase [K03657; EC 5.6.2.4]
* A4R43_14855: DNA polymerase I [K02335; EC 2.7.7.7]
* A4R43_07250: DNA ligase (NAD(+)) LigA [K01972; EC 6.5.1.2]
* A4R43_20070: DNA ligase (NAD(+)) LigA [K01972; EC 6.5.1.2]
* A4R43_26025: helicase [K10843; EC 5.6.2.4]
